DUMP biosynthesis in Pelistega indica

Class: Pyrimidine metabolism. Proteins placed by automatic annotation (unreviewed entries).

Sub-pathway: dUMP from dCTP (dUTP route)
Step 1 of 2: dCTP deaminase (EC 3.5.4.13). Genes: dcd (V757_10900, V8FWA8)
  dCTP + H2O + H(+) = dUTP + NH4(+) [RHEA:22680]
Step 2 of 2: dUTP diphosphatase (EC 3.6.1.23). Genes: dut (V757_04260, V8G7C2)
  dUTP + H2O = dUMP + diphosphate + H(+) [RHEA:10248]
